# Arginine biosynthesis - Marinomonas arctica
KEGG pathway mard00220
Organism: Marinomonas arctica (Prokaryotes > Bacteria > other Gammaproteobacteria > Marinomonas)
Derived from the reference map by orthology, which does not show that the pathway is active here.
Class: Metabolism > Amino acid metabolism

[Arginine biosynthesis, ornithine => arginine (module M00844, complete in this genome)]
1. Carbamoyl phosphate + L-Ornithine => L-Citrulline. Carbamoyl phosphate + L-Ornithine <=> Orthophosphate + L-Citrulline (R01398, EC 2.1.3.3). Catalysed by ornithine carbamoyltransferase: argF (IBG28_14755).
2. L-Citrulline + L-Aspartate => N-(L-Arginino)succinate. ATP + L-Citrulline + L-Aspartate <=> AMP + Diphosphate + N-(L-Arginino)succinate (R01954, EC 6.3.4.5). Catalysed by argininosuccinate synthase: IBG28_13905.
3. N-(L-Arginino)succinate => L-Arginine + Fumarate. N-(L-Arginino)succinate <=> Fumarate + L-Arginine (R01086, EC 4.3.2.1). Catalysed by argininosuccinate lyase: argH (IBG28_16930).

[Arginine biosynthesis, glutamate => acetylcitrulline => arginine (module M00845, partly present)]
1. L-Glutamate => N-Acetyl-L-glutamate. Acetyl-CoA + L-Glutamate <=> CoA + N-Acetyl-L-glutamate (R00259, EC 2.3.1.1). Catalysed by glutamate N-acetyltransferase / amino-acid N-acetyltransferase: argJ (IBG28_11875); amino-acid N-acetyltransferase: argA (IBG28_04325).
2. N-Acetyl-L-glutamate => N-Acetyl-L-glutamate 5-phosphate. ATP + N-Acetyl-L-glutamate <=> ADP + N-Acetyl-L-glutamate 5-phosphate (R02649, EC 2.7.2.8). Catalysed by acetylglutamate kinase: argB (IBG28_02605).
3. N-Acetyl-L-glutamate 5-phosphate => N-Acetyl-L-glutamate 5-semialdehyde. N-Acetyl-L-glutamate 5-semialdehyde + Orthophosphate + NADP+ <=> N-Acetyl-L-glutamate 5-phosphate + NADPH + H+ (R03443, EC 1.2.1.38). Catalysed by N-acetyl-gamma-glutamyl-phosphate reductase: argC (IBG28_14085).
4. N-Acetyl-L-glutamate 5-semialdehyde => N-Acetylornithine. Reaction R02283. No gene is listed for this step.
5. N-Acetylornithine + Carbamoyl phosphate => N-Acetyl-L-citrulline. Reaction R07245. No gene is listed for this step.
6. N-Acetyl-L-citrulline => L-Citrulline. N-Acetyl-L-citrulline + H2O <=> Acetate + L-Citrulline (R09107, EC 3.5.1.16). Catalysed by acetylornithine deacetylase: argE (IBG28_04330).
7. L-Citrulline + L-Aspartate => N-(L-Arginino)succinate. Reaction R01954 (IBG28_13905), as in step 2 of module M00844.
8. N-(L-Arginino)succinate => L-Arginine + Fumarate. Reaction R01086 (argH), as in step 3 of module M00844.

[Ornithine biosynthesis, glutamate => ornithine (module M00028, partly present)]
1. L-Glutamate => N-Acetyl-L-glutamate. Reaction R00259 (argJ, argA), as in step 1 of module M00845.
2. N-Acetyl-L-glutamate => N-Acetyl-L-glutamate 5-phosphate. Reaction R02649 (argB), as in step 2 of module M00845.
3. N-Acetyl-L-glutamate 5-phosphate => N-Acetyl-L-glutamate 5-semialdehyde. Reaction R03443 (argC), as in step 3 of module M00845.
4. N-Acetyl-L-glutamate 5-semialdehyde => N-Acetylornithine. Reaction R02283. No gene is listed for this step.
5. N-Acetylornithine => L-Ornithine. N-Acetylornithine + H2O <=> Acetate + L-Ornithine (R00669, EC 3.5.1.16). Catalysed by acetylornithine deacetylase: argE. Alternatively: N-Acetylornithine + L-Glutamate <=> L-Ornithine + N-Acetyl-L-glutamate (R02282, EC 2.3.1.35). Catalysed by glutamate N-acetyltransferase / amino-acid N-acetyltransferase: argJ.

[Ornithine-ammonia cycle (module M00978, partly present)]
1. Ammonia => L-Glutamine. ATP + L-Glutamate + Ammonia <=> ADP + Orthophosphate + L-Glutamine (R00253, EC 6.3.1.2). Catalysed by glutamine synthetase: IBG28_15370, IBG28_15405, glnA (IBG28_18590).
2. L-Glutamine => Carbamoyl phosphate. 2 ATP + L-Glutamine + HCO3- + H2O <=> 2 ADP + Orthophosphate + L-Glutamate + Carbamoyl phosphate (R00575, EC 6.3.5.5). Catalysed by carbamoyl-phosphate synthase large subunit: carB (IBG28_18920); carbamoyl-phosphate synthase small subunit: carA (IBG28_18925).
3. Carbamoyl phosphate => L-Citrulline. Reaction R01398 (argF), as in step 1 of module M00844.
4. L-Citrulline => N-(L-Arginino)succinate. Reaction R01954 (IBG28_13905), as in step 2 of module M00844.
5. N-(L-Arginino)succinate => L-Arginine. Reaction R01086 (argH), as in step 3 of module M00844.
6. L-Arginine => CO2 + Ammonia. Reaction R13308. No gene is listed for this step.

[Further reactions]
- L-Glutamate <=> Ammonia. L-Glutamate + NAD+ + H2O <=> 2-Oxoglutarate + Ammonia + NADH + H+ (R00243, EC 1.4.1.2). Catalysed by glutamate dehydrogenase: IBG28_04365.
- L-Glutamine => Ammonia. L-Glutamine + H2O <=> L-Glutamate + Ammonia (R00256, EC 3.5.1.2, 6.3.5.5). Catalysed by glutaminase: glsB (IBG28_17810); carbamoyl-phosphate synthase large subunit: carB; carbamoyl-phosphate synthase small subunit: carA.
- Urea <=> Urea-1-carboxylate. ATP + Urea + HCO3- <=> ADP + Orthophosphate + Urea-1-carboxylate (R00774, EC 6.3.4.6). Catalysed by urea/guanidine carboxylase: uca (IBG28_08440).
- Urea-1-carboxylate => CO2. Urea-1-carboxylate + H2O <=> 2 CO2 + 2 Ammonia (R00005, EC 3.5.1.54). Catalysed by allophanate hydrolase: atzF (IBG28_08445).
- Urea => Ammonia + HCO3-. Urea + 2 H2O <=> HCO3- + 2 Ammonia (R13420, EC 3.5.1.5). Catalysed by urease subunit alpha: ureC (IBG28_16305); urease subunit beta: IBG28_16310; urease subunit gamma: IBG28_16315.
- 2-Oxoglutarate => L-Glutamate. L-Alanine + 2-Oxoglutarate <=> Pyruvate + L-Glutamate (R00258, EC 2.6.1.2). Catalysed by alanine-synthesizing transaminase: IBG28_09720.
- 2-Oxoglutarate => L-Glutamate. L-Aspartate + 2-Oxoglutarate <=> Oxaloacetate + L-Glutamate (R00355, EC 2.6.1.1). Catalysed by aspartate aminotransferase: IBG28_15560, IBG28_20850.

[Compounds on the reference map, across all species]
CO2; Ammonia; L-Glutamate; 2-Oxoglutarate; L-Aspartate; L-Arginine; L-Glutamine; L-Ornithine; Urea; Fumarate; Carbamoyl phosphate; L-Citrulline; N-Acetylornithine; N-Acetyl-L-glutamate; Urea-1-carboxylate; N-Acetyl-L-glutamate 5-semialdehyde; N-(L-Arginino)succinate; N-Acetyl-L-glutamate 5-phosphate; N-Acetyl-L-citrulline; LysW-L-glutamate; LysW-L-glutamyl 5-phosphate; LysW-L-glutamate 5-semialdehyde; LysW-L-ornithine

[Modules complete in this genome]
- Arginine biosynthesis, ornithine => arginine (M00844)

[Related pathways]
- Citrate cycle (TCA cycle); Pyrimidine metabolism; Alanine, aspartate and glutamate metabolism; Arginine and proline metabolism; D-Amino acid metabolism; Nitrogen metabolism
